Seita.3G055800 targets
Setaria italica, PlantRegMap

Method: promoter scan with the factor's binding motif, no further support

Genes with the motif in their promoter (853):
Seita.1G005600 Seita.1G006900 Seita.1G007000 Seita.1G018300 Seita.1G018700 Seita.1G025700 Seita.1G032200 Seita.1G038700 Seita.1G043000 Seita.1G044900 Seita.1G048100 Seita.1G052600 Seita.1G055000 Seita.1G055200 Seita.1G058300 Seita.1G061600 Seita.1G067800 Seita.1G070900 Seita.1G074400 Seita.1G088300 Seita.1G091700 Seita.1G096700 Seita.1G101000 Seita.1G103800 Seita.1G106400
Seita.1G107400 Seita.1G119900 Seita.1G125900 Seita.1G131700 Seita.1G133600 Seita.1G134600 Seita.1G134700 Seita.1G143000 Seita.1G144900 Seita.1G145100 Seita.1G157400 Seita.1G157600 Seita.1G162900 Seita.1G164200 Seita.1G166900 Seita.1G173300 Seita.1G181200 Seita.1G181300 Seita.1G181700 Seita.1G188700 Seita.1G225900 Seita.1G227600 Seita.1G232300 Seita.1G234900 Seita.1G238100
Seita.1G240600 Seita.1G242200 Seita.1G253900 Seita.1G254000 Seita.1G263000 Seita.1G269400 Seita.1G273600 Seita.1G273700 Seita.1G274700 Seita.1G274800 Seita.1G283300 Seita.1G290100 Seita.1G292400 Seita.1G292700 Seita.1G293600 Seita.1G293700 Seita.1G297000 Seita.1G298500 Seita.1G299200 Seita.1G310400 Seita.1G311600 Seita.1G312700 Seita.1G320400 Seita.1G322500 Seita.1G323300
Seita.1G323400 Seita.1G332100 Seita.1G332500 Seita.1G332800 Seita.1G336400 Seita.1G337800 Seita.1G338100 Seita.1G344900 Seita.1G347500 Seita.1G348200 Seita.1G355800 Seita.1G358900 Seita.1G362000 Seita.1G362600 Seita.1G364400 Seita.1G365200 Seita.1G365400 Seita.1G369400 Seita.1G373300 Seita.1G375700 Seita.1G375800 Seita.1G377300 Seita.1G377400 Seita.1G378200 Seita.1G379300
Seita.2G008800 Seita.2G008900 Seita.2G009200 Seita.2G010500 Seita.2G010900 Seita.2G015600 Seita.2G026700 Seita.2G030700 Seita.2G033600 Seita.2G034300 Seita.2G034700 Seita.2G037900 Seita.2G040800 Seita.2G048200 Seita.2G049800 Seita.2G050200 Seita.2G055500 Seita.2G057700 Seita.2G059200 Seita.2G063600 Seita.2G087600 Seita.2G092100 Seita.2G093900 Seita.2G098200 Seita.2G098800
Seita.2G103400 Seita.2G108800 Seita.2G109000 Seita.2G123900 Seita.2G127000 Seita.2G131800 Seita.2G133200 Seita.2G144500 Seita.2G144900 Seita.2G149400 Seita.2G153200 Seita.2G162800 Seita.2G167700 Seita.2G171000 Seita.2G173100 Seita.2G183200 Seita.2G185100 Seita.2G187600 Seita.2G188100 Seita.2G194300 Seita.2G198600 Seita.2G205500 Seita.2G205600 Seita.2G205900 Seita.2G211400
Seita.2G211900 Seita.2G212000 Seita.2G218600 Seita.2G229200 Seita.2G233300 Seita.2G235700 Seita.2G236200 Seita.2G238200 Seita.2G238300 Seita.2G239200 Seita.2G245000 Seita.2G245400 Seita.2G247200 Seita.2G251800 Seita.2G255700 Seita.2G256200 Seita.2G258400 Seita.2G260100 Seita.2G260700 Seita.2G261500 Seita.2G270200 Seita.2G274800 Seita.2G275400 Seita.2G282700 Seita.2G287600
Seita.2G288000 Seita.2G289300 Seita.2G291600 Seita.2G294100 Seita.2G304700 Seita.2G307500 Seita.2G311500 Seita.2G312100 Seita.2G315300 Seita.2G317900 Seita.2G324000 Seita.2G332700 Seita.2G343400 Seita.2G344500 Seita.2G347100 Seita.2G348100 Seita.2G348400 Seita.2G349500 Seita.2G350200 Seita.2G356300 Seita.2G357000 Seita.2G366800 Seita.2G370400 Seita.2G372000 Seita.2G373300
Seita.2G380300 Seita.2G384500 Seita.2G388100 Seita.2G391800 Seita.2G391900 Seita.2G394200 Seita.2G394400 Seita.2G408700 Seita.2G414300 Seita.2G420600 Seita.2G424700 Seita.2G429400 Seita.2G433100 Seita.2G434500 Seita.2G434900 Seita.2G441600 Seita.2G442700 Seita.2G443100 Seita.2G443200 Seita.3G003600 Seita.3G004300 Seita.3G004800 Seita.3G005400 Seita.3G009700 Seita.3G016000
Seita.3G016600 Seita.3G018800 Seita.3G023700 Seita.3G024000 Seita.3G024500 Seita.3G025700 Seita.3G027000 Seita.3G027200 Seita.3G028800 Seita.3G028900 Seita.3G029200 Seita.3G029300 Seita.3G046000 Seita.3G052400 Seita.3G058800 Seita.3G060500 Seita.3G062500 Seita.3G062600 Seita.3G066700 Seita.3G067500 Seita.3G072400 Seita.3G075500 Seita.3G081100 Seita.3G082200 Seita.3G083400
Seita.3G093900 Seita.3G095700 Seita.3G097900 Seita.3G103200 Seita.3G107500 Seita.3G114200 Seita.3G120600 Seita.3G123200 Seita.3G124600 Seita.3G136100 Seita.3G138800 Seita.3G143500 Seita.3G150000 Seita.3G150100 Seita.3G150500 Seita.3G153800 Seita.3G166800 Seita.3G169700 Seita.3G184300 Seita.3G191500 Seita.3G193700 Seita.3G202300 Seita.3G203600 Seita.3G208700 Seita.3G210900
Seita.3G212500 Seita.3G221300 Seita.3G221900 Seita.3G227800 Seita.3G233300 Seita.3G233900 Seita.3G234400 Seita.3G237400 Seita.3G238000 Seita.3G246600 Seita.3G249000 Seita.3G258800 Seita.3G261000 Seita.3G265100 Seita.3G267000 Seita.3G277300 Seita.3G279100 Seita.3G281200 Seita.3G282000 Seita.3G286100 Seita.3G289500 Seita.3G299300 Seita.3G304900 Seita.3G310300 Seita.3G316400
Seita.3G318800 Seita.3G320200 Seita.3G322600 Seita.3G323300 Seita.3G326100 Seita.3G337500 Seita.3G340200 Seita.3G346400 Seita.3G369200 Seita.3G371900 Seita.3G373200 Seita.3G375200 Seita.3G377600 Seita.3G379200 Seita.3G383600 Seita.3G383900 Seita.3G385100 Seita.3G390100 Seita.3G392700 Seita.3G395000 Seita.3G397800 Seita.3G401400 Seita.4G000900 Seita.4G001300 Seita.4G005500
Seita.4G011300 Seita.4G015200 Seita.4G017100 Seita.4G018300 Seita.4G030800 Seita.4G033600 Seita.4G049000 Seita.4G054000 Seita.4G075000 Seita.4G079100 Seita.4G079300 Seita.4G088200 Seita.4G093400 Seita.4G094200 Seita.4G094900 Seita.4G095400 Seita.4G101300 Seita.4G106600 Seita.4G112700 Seita.4G118500 Seita.4G130200 Seita.4G131700 Seita.4G140500 Seita.4G141000 Seita.4G142700
Seita.4G164500 Seita.4G168100 Seita.4G169000 Seita.4G169500 Seita.4G170800 Seita.4G171300 Seita.4G178600 Seita.4G179300 Seita.4G181500 Seita.4G182200 Seita.4G191500 Seita.4G195600 Seita.4G197700 Seita.4G206600 Seita.4G210300 Seita.4G212200 Seita.4G214900 Seita.4G215100 Seita.4G218100 Seita.4G225000 Seita.4G230000 Seita.4G230200 Seita.4G236700 Seita.4G238700 Seita.4G252600
Seita.4G255700 Seita.4G262800 Seita.4G269900 Seita.4G273400 Seita.4G275200 Seita.4G280800 Seita.4G285100 Seita.4G285900 Seita.4G287100 Seita.4G287700 Seita.4G288500 Seita.4G290500 Seita.4G291700 Seita.5G005400 Seita.5G006800 Seita.5G009000 Seita.5G012500 Seita.5G013500 Seita.5G021300 Seita.5G024500 Seita.5G026500 Seita.5G030700 Seita.5G032100 Seita.5G032500 Seita.5G044500
Seita.5G054900 Seita.5G067300 Seita.5G067400 Seita.5G071800 Seita.5G072500 Seita.5G073500 Seita.5G076900 Seita.5G083600 Seita.5G107600 Seita.5G109900 Seita.5G110100 Seita.5G114400 Seita.5G119900 Seita.5G130900 Seita.5G131400 Seita.5G132200 Seita.5G133900 Seita.5G134100 Seita.5G137900 Seita.5G138000 Seita.5G154600 Seita.5G155400 Seita.5G164000 Seita.5G170000 Seita.5G170700
Seita.5G172000 Seita.5G174800 Seita.5G189700 Seita.5G194800 Seita.5G195100 Seita.5G197600 Seita.5G198300 Seita.5G202500 Seita.5G213200 Seita.5G213300 Seita.5G219900 Seita.5G220100 Seita.5G229300 Seita.5G233700 Seita.5G241300 Seita.5G242600 Seita.5G254100 Seita.5G256400 Seita.5G257900 Seita.5G260400 Seita.5G265100 Seita.5G268100 Seita.5G270600 Seita.5G271500 Seita.5G273900
Seita.5G274300 Seita.5G277100 Seita.5G277500 Seita.5G280000 Seita.5G282000 Seita.5G285200 Seita.5G291300 Seita.5G292600 Seita.5G302000 Seita.5G306300 Seita.5G308600 Seita.5G323800 Seita.5G336200 Seita.5G336400 Seita.5G338400 Seita.5G342500 Seita.5G345800 Seita.5G350400 Seita.5G353300 Seita.5G357500 Seita.5G361200 Seita.5G393600 Seita.5G399400 Seita.5G405300 Seita.5G409600
Seita.5G420700 Seita.5G432200 Seita.5G435900 Seita.5G438700 Seita.5G441500 Seita.5G441600 Seita.5G441800 Seita.5G449100 Seita.5G453300 Seita.5G469000 Seita.5G469900 Seita.6G001100 Seita.6G001700 Seita.6G002000 Seita.6G003500 Seita.6G004300 Seita.6G006700 Seita.6G006900 Seita.6G007900 Seita.6G009000 Seita.6G009500 Seita.6G011300 Seita.6G019000 Seita.6G027000 Seita.6G030500
Seita.6G032900 Seita.6G052700 Seita.6G059600 Seita.6G066100 Seita.6G067800 Seita.6G068300 Seita.6G070500 Seita.6G072200 Seita.6G072900 Seita.6G082600 Seita.6G084800 Seita.6G088100 Seita.6G091300 Seita.6G092100 Seita.6G095500 Seita.6G099100 Seita.6G113000 Seita.6G113100 Seita.6G118800 Seita.6G119800 Seita.6G121200 Seita.6G123100 Seita.6G123200 Seita.6G127600 Seita.6G140200
Seita.6G141300 Seita.6G142600 Seita.6G145800 Seita.6G147200 Seita.6G147800 Seita.6G148600 Seita.6G149100 Seita.6G151700 Seita.6G159000 Seita.6G160700 Seita.6G162600 Seita.6G171300 Seita.6G194800 Seita.6G195700 Seita.6G198000 Seita.6G198900 Seita.6G199100 Seita.6G200700 Seita.6G208600 Seita.6G211300 Seita.6G213900 Seita.6G218100 Seita.6G220900 Seita.6G232800 Seita.6G240300
Seita.6G244200 Seita.6G244400 Seita.6G250700 Seita.7G008600 Seita.7G020900 Seita.7G028600 Seita.7G035100 Seita.7G039900 Seita.7G042800 Seita.7G044300 Seita.7G047300 Seita.7G049300 Seita.7G052000 Seita.7G052200 Seita.7G060300 Seita.7G073200 Seita.7G077100 Seita.7G079500 Seita.7G082800 Seita.7G084300 Seita.7G087000 Seita.7G087100 Seita.7G090200 Seita.7G104900 Seita.7G109000
Seita.7G116100 Seita.7G118900 Seita.7G119300 Seita.7G121200 Seita.7G127000 Seita.7G129800 Seita.7G130900 Seita.7G133600 Seita.7G139500 Seita.7G152600 Seita.7G154900 Seita.7G155700 Seita.7G161200 Seita.7G161300 Seita.7G167800 Seita.7G169000 Seita.7G169100 Seita.7G175400 Seita.7G187200 Seita.7G189000 Seita.7G192700 Seita.7G196500 Seita.7G197800 Seita.7G201200 Seita.7G202800
Seita.7G203500 Seita.7G203600 Seita.7G212200 Seita.7G215300 Seita.7G216600 Seita.7G223900 Seita.7G224200 Seita.7G224400 Seita.7G231100 Seita.7G232700 Seita.7G234700 Seita.7G234800 Seita.7G238100 Seita.7G241100 Seita.7G243300 Seita.7G246200 Seita.7G246400 Seita.7G250900 Seita.7G251800 Seita.7G262400 Seita.7G265100 Seita.7G271900 Seita.7G275200 Seita.7G275700 Seita.7G282900
Seita.7G283400 Seita.7G285300 Seita.7G289900 Seita.7G304700 Seita.7G310000 Seita.7G311000 Seita.7G312500 Seita.7G314500 Seita.7G315300 Seita.7G329500 Seita.8G001500 Seita.8G017500 Seita.8G021100 Seita.8G022500 Seita.8G027300 Seita.8G027900 Seita.8G028700 Seita.8G036700 Seita.8G039200 Seita.8G044200 Seita.8G045700 Seita.8G046700 Seita.8G054600 Seita.8G055900 Seita.8G056400
Seita.8G061900 Seita.8G063400 Seita.8G065500 Seita.8G065700 Seita.8G066400 Seita.8G075400 Seita.8G079000 Seita.8G092700 Seita.8G094400 Seita.8G096400 Seita.8G098400 Seita.8G098500 Seita.8G098600 Seita.8G098700 Seita.8G108000 Seita.8G109200 Seita.8G110600 Seita.8G110900 Seita.8G117600 Seita.8G117700 Seita.8G119000 Seita.8G119100 Seita.8G119400 Seita.8G124200 Seita.8G125300
Seita.8G127400 Seita.8G134800 Seita.8G139700 Seita.8G140000 Seita.8G141500 Seita.8G146800 Seita.8G152400 Seita.8G160200 Seita.8G171900 Seita.8G177900 Seita.8G179300 Seita.8G187000 Seita.8G192600 Seita.8G197900 Seita.8G198900 Seita.8G201900 Seita.8G202300 Seita.8G221400 Seita.8G221800 Seita.8G226000 Seita.8G226100 Seita.8G230700 Seita.8G233000 Seita.8G235100 Seita.8G235700
Seita.8G238100 Seita.8G238200 Seita.8G238300 Seita.8G240200 Seita.8G242000 Seita.8G242100 Seita.8G250700 Seita.9G001800 Seita.9G002700 Seita.9G005400 Seita.9G006400 Seita.9G010100 Seita.9G015600 Seita.9G020600 Seita.9G020800 Seita.9G022500 Seita.9G034700 Seita.9G035400 Seita.9G039000 Seita.9G039800 Seita.9G042800 Seita.9G044600 Seita.9G047800 Seita.9G048000 Seita.9G050900
Seita.9G053500 Seita.9G062600 Seita.9G066700 Seita.9G068400 Seita.9G069500 Seita.9G076900 Seita.9G097000 Seita.9G098300 Seita.9G104600 Seita.9G109700 Seita.9G110800 Seita.9G125400 Seita.9G125900 Seita.9G129400 Seita.9G137000 Seita.9G138500 Seita.9G143400 Seita.9G144600 Seita.9G149900 Seita.9G155600 Seita.9G155900 Seita.9G161200 Seita.9G161400 Seita.9G165000 Seita.9G169700
Seita.9G187700 Seita.9G189900 Seita.9G191500 Seita.9G193000 Seita.9G199600 Seita.9G200200 Seita.9G201100 Seita.9G215200 Seita.9G219200 Seita.9G224600 Seita.9G227500 Seita.9G228700 Seita.9G231400 Seita.9G236700 Seita.9G240100 Seita.9G247900 Seita.9G249000 Seita.9G250500 Seita.9G257900 Seita.9G270200 Seita.9G273100 Seita.9G284200 Seita.9G294300 Seita.9G298000 Seita.9G300100
Seita.9G300300 Seita.9G303200 Seita.9G304700 Seita.9G310600 Seita.9G311100 Seita.9G313500 Seita.9G333700 Seita.9G335200 Seita.9G342700 Seita.9G344800 Seita.9G345700 Seita.9G348300 Seita.9G353200 Seita.9G353500 Seita.9G355400 Seita.9G357500 Seita.9G360000 Seita.9G360200 Seita.9G365400 Seita.9G366600 Seita.9G371800 Seita.9G372400 Seita.9G372800 Seita.9G377500 Seita.9G377700
Seita.9G387100 Seita.9G387400 Seita.9G388500 Seita.9G388700 Seita.9G392300 Seita.9G397400 Seita.9G398500 Seita.9G412700 Seita.9G417300 Seita.9G424700 Seita.9G425000 Seita.9G425300 Seita.9G426400 Seita.9G427700 Seita.9G431700 Seita.9G434400 Seita.9G439200 Seita.9G446400 Seita.9G450000 Seita.9G451400 Seita.9G463000 Seita.9G467600 Seita.9G470500 Seita.9G500000 Seita.9G500800
Seita.9G507500 Seita.9G511300 Seita.9G517900 Seita.9G522400 Seita.9G523800 Seita.9G530200 Seita.9G530300 Seita.9G534700 Seita.9G535900 Seita.9G540800 Seita.9G553500 Seita.9G556400 Seita.9G559100 Seita.9G560600 Seita.9G561200 Seita.9G568100 Seita.9G570500 Seita.9G571500 Seita.9G573700 Seita.9G573900 Seita.9G579100 Seita.9G579400 Seita.J003500 Seita.J004500 Seita.J024300
Seita.J025800 Seita.J027300 Seita.J027800
